Transport in Oceanobacter kriegii DSM 6294
Subsystem of EMBL GEMs Oceanobacter kriegii DSM 6294, a genome-scale metabolic model of Oceanobacter kriegii DSM 6294. It holds 46 reactions and 72 genes.
The model file names no subsystems; reactions are grouped by the subsystem or pathway that their identifiers have in BiGG, VMH, KEGG or MetaCyc, so a group may be only a fragment of its pathway.

1. 2 Phosphoglycolate transport inout via proton symport (2PGLYCt6)
   H+ [extracellular space] + 2-Phosphoglycolate [extracellular space] ⇌ 2-Phosphoglycolate [cytosol] + H+ [cytosol]

2. Butanesulfonate transport via ABC system (BUTSabc)
   ATP [cytosol] + H2O [cytosol] + Butanesulfonate [extracellular space] → ADP [cytosol] + H+ [cytosol] + Phosphate [cytosol] + Butanesulfonate [cytosol]
   Genes: WP_028292016.1 and WP_036533721.1 and WP_036535301.1

3. Cadminum transport out via antiport (CD2t4)
   Cadmium [cytosol] + H+ [extracellular space] + Potassium [extracellular space] → H+ [cytosol] + Potassium [cytosol] + Cadmium [extracellular space]
   Genes: WP_028292145.1

4. Citrate transport in via Ni complex (CITt12)
   Citrate [extracellular space] + H+ [extracellular space] + Nickel [extracellular space] → Citrate [cytosol] + H+ [cytosol] + Nickel [cytosol]

5. Cobalt (Co+2) transport via diffusion (extracellular to cytoplasm) (COBALTt5)
   Co2+ [cytosol] ⇌ Co2+ [extracellular space]
   Genes: WP_028295085.1

6. Copper export via ATPase (Cut1), EC 3.6.3.4
   ATP [cytosol] + Cu2+ [cytosol] + H2O [cytosol] → ADP [cytosol] + H+ [cytosol] + Phosphate [cytosol] + Cu2+ [extracellular space]
   Genes: WP_036535879.1

7. D-alanine transport via proton symport (DALAt2r)
   D-Alanine [extracellular space] + H+ [extracellular space] ⇌ D-Alanine [cytosol] + H+ [cytosol]
   Genes: WP_028292216.1

8. Dextrin transport in via proton symport (DEXTRINt2)
   H+ [extracellular space] + Dextrin [extracellular space] → H+ [cytosol] + Dextrin [cytosol]

9. D-serine transport via proton symport (DSERt2)
   H+ [extracellular space] + D-Serine [extracellular space] ⇌ H+ [cytosol] + D-Serine [cytosol]

10. Ethanolamine transport inout via proton symport (ETHAt6)
   Ethanolamine [extracellular space] + H+ [extracellular space] → Ethanolamine [cytosol] + H+ [cytosol]
   Genes: WP_028292447.1

11. Iron (II) transport via ABC system (FE2abc)
   ATP [cytosol] + H2O [cytosol] + Fe2+ [extracellular space] → ADP [cytosol] + Fe2+ [cytosol] + H+ [cytosol] + Phosphate [cytosol]
   Genes: WP_028293045.1 or (WP_028293005.1 and WP_028293006.1 and WP_028293007.1)

12. D-fructose transport via PEP:Pyr PTS (FRUpts)
   Phosphoenolpyruvate [cytosol] + D-Fructose [extracellular space] → D-Fructose 1-phosphate [cytosol] + Pyruvate [cytosol]
   Genes: WP_028293188.1 or (WP_028292030.1 and WP_028293186.1 and WP_028293188.1)

13. D-galacturonate transport via proton symport, reversible (GALURt2r)
   D-Galacturonate [extracellular space] + H+ [extracellular space] ⇌ D-Galacturonate [cytosol] + H+ [cytosol]
   Genes: WP_028292673.1

14. D-glucuronate transport via proton symport, reversible (GLCURt2r)
   D-Glucuronate [extracellular space] + H+ [extracellular space] ⇌ D-Glucuronate [cytosol] + H+ [cytosol]
   Genes: WP_028292673.1

15. L-glutamine transport via ABC system (GLNabc), EC 3.6.3.21
   ATP [cytosol] + H2O [cytosol] + L-Glutamine [extracellular space] → ADP [cytosol] + L-Glutamine [cytosol] + H+ [cytosol] + Phosphate [cytosol]
   Genes: WP_028291947.1 and WP_028291950.1 and WP_028293647.1

16. L-glutamate transport via ABC system (GLUabc), EC 3.6.3.21
   ATP [cytosol] + H2O [cytosol] + L-Glutamate [extracellular space] → ADP [cytosol] + L-Glutamate [cytosol] + H+ [cytosol] + Phosphate [cytosol]
   Genes: WP_028293647.1 and WP_084645133.1

17. Glycine transport via ABC system (GLYabcpp)
   ATP [cytosol] + H2O [cytosol] + Glycine [periplasm] → ADP [cytosol] + Glycine [cytosol] + H+ [cytosol] + Phosphate [cytosol]
   Genes: WP_028294224.1 and WP_036536683.1 and WP_036536686.1 and WP_051219455.1

18. Glycine betaine transport via proton symport, reversible (GLYBt2r)
   Glycine betaine [extracellular space] + H+ [extracellular space] ⇌ Glycine betaine [cytosol] + H+ [cytosol]
   Genes: WP_036535793.1 or WP_051219650.1

19. Hexadecanoate transport via proton symport (HDCAt2pp)
   H+ [periplasm] + Hexadecanoate (n-C16:0) [periplasm] → H+ [cytosol] + Hexadecanoate (n-C16:0) [cytosol]
   Genes: WP_028293491.1

20. Hexanesulfonate transport via ABC system (HEXSabc)
   ATP [cytosol] + H2O [cytosol] + Hexanesulfonate [extracellular space] → ADP [cytosol] + H+ [cytosol] + Phosphate [cytosol] + Hexanesulfonate [cytosol]
   Genes: WP_028292016.1 and WP_036533721.1 and WP_036535301.1

21. Mercury transport (HGt)
   Hg2+ [extracellular space] ⇌ Hg2+ [cytosol]
   Genes: WP_028293635.1

22. Inositol transport in via proton symport (INSTt2)
   H+ [extracellular space] + Myo-Inositol [extracellular space] ⇌ H+ [cytosol] + Myo-Inositol [cytosol]
   Genes: WP_028294601.1

23. Potassium transport via uniport (facilitated diffusion) (Kt1)
   Potassium [extracellular space] → Potassium [cytosol]
   Genes: WP_028295209.1

24. L lysine transport out via proton antiport reversible (LYSt3r)
   L-Lysine [cytosol] + H+ [extracellular space] → H+ [cytosol] + L-Lysine [extracellular space]
   Genes: WP_028294307.1

25. Namalate symporter (MALt4)
   L-Malate [extracellular space] + Sodium [extracellular space] → L-Malate [cytosol] + Sodium [cytosol]
   Genes: WP_028292772.1

26. Magnesium transport in/out via permease (no H+) (MGt5)
   Magnesium [extracellular space] → Magnesium [cytosol]
   Genes: WP_028293185.1 or WP_028295085.1

27. Methanesulfonate transport via ABC system (MSO3abc)
   ATP [cytosol] + H2O [cytosol] + Methanesulfonate [extracellular space] → ADP [cytosol] + H+ [cytosol] + Methanesulfonate [cytosol] + Phosphate [cytosol]
   Genes: WP_028292016.1 and WP_036533721.1 and WP_036535301.1

28. NADH: quinone oxidoreductas, NQR-type (NADHNQR)
   4 H+ [cytosol] + Sodium [cytosol] + Nicotinamide adenine dinucleotide - reduced [cytosol] + Ubiquinone-8 [cytosol] → Nicotinamide adenine dinucleotide [cytosol] + Ubiquinol-8 [cytosol] + 3 H+ [periplasm] + Sodium [periplasm]
   Genes: WP_028292898.1 and WP_028292899.1 and WP_028292900.1 and WP_028292901.1 and WP_028292902.1 and WP_028292903.1

29. Sodium proton antiporter (H:NA is 2) (NAt3_2)
   Sodium [cytosol] + 2 H+ [extracellular space] → 2 H+ [cytosol] + Sodium [extracellular space]
   Genes: WP_028292097.1

30. Ammonia ireversible transport (periplasm) (NH4tpp_1)
   H+ [periplasm] + Ammonium [periplasm] → H+ [cytosol] + Ammonium [cytosol]
   Genes: WP_036533828.1 or WP_084644853.1

31. Phosphate transport via ABC system (PIabc), EC 3.6.3.27
   ATP [cytosol] + H2O [cytosol] + Phosphate [extracellular space] → ADP [cytosol] + H+ [cytosol] + 2 Phosphate [cytosol]
   Genes: WP_028292278.1 or (WP_028292276.1 and WP_028292277.1 and WP_028292278.1 and WP_084645074.1)

32. Phosphate transport in/out via three Na+ symporter (PIt7)
   3 Sodium [extracellular space] + Phosphate [extracellular space] → 3 Sodium [cytosol] + Phosphate [cytosol]
   Genes: WP_028292571.1

33. L-proline transport via ABC system (PROabc)
   ATP [cytosol] + H2O [cytosol] + L-Proline [extracellular space] → ADP [cytosol] + H+ [cytosol] + Phosphate [cytosol] + L-Proline [cytosol]
   Genes: WP_028294012.1 and WP_028294013.1 and WP_051219406.1

34. Putrescine transport via ABC system (PTRCabc), EC 3.6.3.31
   ATP [cytosol] + H2O [cytosol] + Putrescine [extracellular space] → ADP [cytosol] + H+ [cytosol] + Phosphate [cytosol] + Putrescine [cytosol]
   Genes: (WP_028294880.1 and WP_051219599.1 and WP_051219600.1 and WP_084645218.1) or (WP_028295128.1 and WP_028295130.1 and WP_051219652.1 and WP_084645274.1) or (WP_028295147.1 and WP_028295150.1 and WP_084645276.1 and WP_084645277.1)

35. Agmatine/putrescine antiporter (periplasm) (AGMPTRCtpp)
   Putrescine [cytosol] + Agmatine [periplasm] ⇌ Agmatine [cytosol] + Putrescine [periplasm]
   Genes: WP_028293876.1

36. Ferredoxin:NAD oxidoreductase ( 2 protons traslocation) (RNF)
   3 H+ [cytosol] + Nicotinamide adenine dinucleotide [cytosol] + Ferredoxin (reduced form 4:2) [cytosol] → Nicotinamide adenine dinucleotide - reduced [cytosol] + 2 H+ [extracellular space] + Ferredoxin (oxidized form 4:2) [cytosol]
   Genes: WP_028294218.1 and WP_028294219.1 and WP_028294220.1 and WP_036536678.1 and WP_051219452.1 and WP_084645131.1

37. Sulfate transport in via proton symport (SO4t2)
   H+ [extracellular space] + Sulfate [extracellular space] → H+ [cytosol] + Sulfate [cytosol]
   Genes: WP_051218981.1

38. Spermidine transport via ABC system (SPMDabc), EC 3.6.3.31
   ATP [cytosol] + H2O [cytosol] + Spermidine [extracellular space] → ADP [cytosol] + H+ [cytosol] + Phosphate [cytosol] + Spermidine [cytosol]
   Genes: (WP_028294880.1 and WP_051219599.1 and WP_051219600.1 and WP_084645218.1) or (WP_028295128.1 and WP_028295130.1 and WP_051219652.1 and WP_084645274.1)

39. Sulfur diffusion (St)
   Sulfur [extracellular space] ⇌ Sulfur [cytosol]
   Genes: none (spontaneous)

40. Taurine transport via ABC system (TAURabc), EC 3.6.3.36
   ATP [cytosol] + H2O [cytosol] + Taurine [extracellular space] → ADP [cytosol] + H+ [cytosol] + Phosphate [cytosol] + Taurine [cytosol]
   Genes: WP_028292016.1 and WP_036533721.1 and WP_036535301.1

41. Trehalose transport via PEP:Pyr PTS (TREpts), EC 2.7.1.69
   Phosphoenolpyruvate [cytosol] + Trehalose [extracellular space] → Pyruvate [cytosol] + Alpha,alpha'-Trehalose 6-phosphate [cytosol]

42. Uracil transport in via proton symport (URAt2)
   H+ [extracellular space] + Uracil [extracellular space] → H+ [cytosol] + Uracil [cytosol]
   Genes: WP_028292867.1

43. Urate permease (URATEt_1)
   H+ [extracellular space] + Urate [extracellular space] ⇌ H+ [cytosol] + Urate [cytosol]

44. Xanthine transport in via proton symport (XANt2)
   H+ [extracellular space] + Xanthine [extracellular space] → H+ [cytosol] + Xanthine [cytosol]
   Genes: WP_028293019.1

45. D-xylose transport in via proton symport (XYLt2)
   H+ [extracellular space] + D-Xylose [extracellular space] → H+ [cytosol] + D-Xylose [cytosol]

46. Zinc transport out via antiport (ZN2t4)
   Zinc [cytosol] + H+ [extracellular space] + Potassium [extracellular space] → H+ [cytosol] + Potassium [cytosol] + Zinc [extracellular space]
   Genes: WP_028292145.1

Genes: WP_028293876.1, WP_028292016.1, WP_036533721.1, WP_036535301.1, WP_028292145.1, WP_028295085.1, WP_036535879.1, WP_028292216.1, WP_028292447.1, WP_028293045.1, WP_028293005.1, WP_028293006.1, WP_028293007.1, WP_028293188.1, WP_028292030.1, WP_028293186.1, WP_028292673.1, WP_028291947.1, WP_028291950.1, WP_028293647.1, WP_084645133.1, WP_028294224.1, WP_036536683.1, WP_036536686.1, WP_051219455.1, WP_036535793.1, WP_051219650.1, WP_028293491.1, WP_028293635.1, WP_028294601.1, WP_028295209.1, WP_028294307.1, WP_028292772.1, WP_028293185.1, WP_028292898.1, WP_028292899.1, WP_028292900.1, WP_028292901.1, WP_028292902.1, WP_028292903.1, WP_028292097.1, WP_036533828.1, WP_084644853.1, WP_028292278.1, WP_028292276.1, WP_028292277.1, WP_084645074.1, WP_028292571.1, WP_028294012.1, WP_028294013.1, WP_051219406.1, WP_028294880.1, WP_051219599.1, WP_051219600.1, WP_084645218.1, WP_028295128.1, WP_028295130.1, WP_051219652.1, WP_084645274.1, WP_028295147.1, WP_028295150.1, WP_084645276.1, WP_084645277.1, WP_028294218.1, WP_028294219.1, WP_028294220.1, WP_036536678.1, WP_051219452.1, WP_084645131.1, WP_051218981.1, WP_028292867.1, WP_028293019.1